# Efferocytosis - Pseudomonas tussilaginis
KEGG pathway ptus04148
Organism: Pseudomonas tussilaginis (Prokaryotes > Bacteria > other Gammaproteobacteria > Pseudomonas)
Projected from a reference pathway through KEGG orthologs, so not all of it need apply to this organism.
Only part of this genome's gene assignments is listed here.
Class: Cellular Processes > Transport and catabolism

Genes
QC631_020645: type III PLP-dependent enzyme [K01581; EC 4.1.1.17]
